A KEGG organism pathway
Organism: Ancylobacter polymorphus (Prokaryotes > Bacteria > Alphaproteobacteria > Ancylobacter)
Derived from the reference map by orthology, which does not show that the pathway is active here.

Reactions:
Urea => CO2. Urea + H2O <=> CO2 + 2 Ammonia (R00131, EC 3.5.1.5). Catalysed by urease subunit alpha: ureC (K9D25_17955), ureC (K9D25_22465), ureC (K9D25_23820); urease subunit gamma/beta: K9D25_17960, K9D25_22460, K9D25_23825.
Urea-1-carboxylate => CO2. Urea-1-carboxylate + H2O <=> 2 CO2 + 2 Ammonia (R00005, EC 3.5.1.54). Catalysed by allophanate hydrolase: atzF (K9D25_06855).
Urea => HCO3-. Urea + 2 H2O <=> HCO3- + 2 Ammonia (R13420, EC 3.5.1.5). Catalysed by urease subunit alpha: ureC; urease subunit gamma/beta: K9D25_17960, K9D25_22460, K9D25_23825.
1-Carboxybiuret => Urea-1,3-dicarboxylate. 1-Carboxybiuret + H2O <=> Urea-1,3-dicarboxylate + Ammonia (R12333, EC 3.5.1.131). Catalysed by 1-carboxybiuret hydrolase: K9D25_20760.
Triuret + H2O <=> 1-Carboxybiuret + Ammonia (R13636, EC 3.5.2.-). Catalysed by triuret hydrolase: K9D25_12830.

Name of this pathway: Atrazine degradation - Ancylobacter polymorphus
KEGG pathway apol00791
Class: Metabolism > Xenobiotics biodegradation and metabolism
